Platelet activation - Ursus americanus (American black bear)
KEGG pathway uar04611
Organism: Ursus americanus (American black bear) (Eukaryotes > Animals > Mammals > Carnivora)
The steps and any description are KEGG's general ones. This genome's genes are matched to them by orthology.
Class: Organismal Systems > Immune system

Platelets play a key and beneficial role for primary hemostasis on the disruption of the integrity of vessel wall. Platelet adhesion and activation at sites of vascular wall injury is initiated by adhesion to adhesive macromolecules, such as collagen and von Willebrand factor (vWF), or by soluble platelet agonists, such as ADP, thrombin, and thromboxane A2. Different receptors are stimulated by various agonists, almost converging in increasing intracellular Ca2+ concentration that stimulate platelet shape change and granule secretion and ultimately induce the "inside-out" signaling process leading to activation of the ligand-binding function of integrin alpha IIb beta 3. Binding of alpha IIb beta 3 to its ligands, mainly fibrinogen, mediates platelet adhesion and aggregation and triggers "outside-in" signaling, resulting in platelet spreading, additional granule secretion, stabilization of platelet adhesion and aggregation, and clot retraction.

Interactions and regulation (reference wiring, genes placed by orthology)
Key: -> activation, -| inhibition, => induced expression, =| repressed expression, --- binding, -+- dissociation, ..> indirect effect, -/- lost interaction, ... state change.
Thromboxane A2 -> TBXA2R
TBXA2R -> GNA13; GNAQ
GNA13 -> ARHGEF1/ARHGEF12
ARHGEF1/ARHGEF12 -> RHOA
RHOA -> ROCK1/ROCK2
ROCK1/ROCK2 -> PPP1CA group (PPP1CA, PPP1CC, PPP1CB, PPP1R12A, 123795174 [PPP1C]) (phosphorylation)
PPP1CA group -> LOC123782001/LOC123782002 (dephosphorylation)
GNAQ -> PLCB3 group (PLCB3, PLCB1, PLCB4, PLCB2)
PLCB3 group -> D-myo-Inositol 1,4,5-trisphosphate; Diacylglycerol
D-myo-Inositol 1,4,5-trisphosphate -> ITPR1/ITPR2/ITPR3
Diacylglycerol -> PRKCZ/PRKCI; RASGRP1/RASGRP2
RASGRP1/RASGRP2 -> RAP1A/RAP1B
RASGRP1/RASGRP2 -> PLA2G4E group (PLA2G4E, PLA2G4D, PLA2G4A, PLA2G4B, PLA2G4F) (indirect effect)
RAP1A/RAP1B -> APBB1IP
APBB1IP -> TLN1/TLN2
TLN1/TLN2 -> ITGA2B/ITGB3
ITGA2B/ITGB3 -> GNA13
ITGA2B/ITGB3 --- FGA/FGB/FGG
GNA13 -> SRC
SRC -> ARHGAP35 (phosphorylation)
ARHGAP35 -| RHOA
PLA2G4E group -> Arachidonate
PRKCZ/PRKCI -> RAP1A/RAP1B
F2 -> F2R/F2RL3
F2R/F2RL3 -> GNA13; GNAQ
STIM1 -> ORAI1 (indirect effect)
ADP -> P2RY1; P2RY12
P2RY1 -> GNAQ
P2RY12 -> GNAI1/GNAI3/GNAI2
GNAI1/GNAI3/GNAI2 -> PIK3CG/PIK3R5/PIK3R6
GNAI1/GNAI3/GNAI2 -| ADCY1 group (ADCY1, ADCY2, ADCY3, ADCY4, ADCY5, ADCY6, ADCY7, ADCY8, ADCY9)
ADCY1 group -> 3',5'-Cyclic AMP
3',5'-Cyclic AMP -| ITPR1/ITPR2/ITPR3
3',5'-Cyclic AMP -> PRKACB/PRKACA
PRKACB/PRKACA -> VASP (phosphorylation)
VASP -> ACTG1/ACTB
ACTG1/ACTB -> ITGA2B/ITGB3
Calcium cation -> MYLK3 group (MYLK3, MYLK2, MYLK4, MYLK); RASGRP1/RASGRP2
MYLK3 group -> LOC123782001/LOC123782002 (phosphorylation)
FERMT3 -> ITGA2B/ITGB3
COL1A1/COL1A2/COL3A1 -> GP6; ITGA2/ITGB1
GP6 --- LYN; FYN; FCER1G
FCER1G --- SYK
FCER1G -> PIK3CD group (PIK3CD, PIK3CA, PIK3CB, PIK3R2, PIK3R3, PIK3R1)
PIK3CD group -> the complex of LCP2 + BTK + PLCG2; AKT2/AKT3/AKT1 (indirect effect)
AKT2/AKT3/AKT1 -> NOS3 (phosphorylation)
NOS3 -> Nitric oxide
Nitric oxide -> GUCY1A2 group (GUCY1A2, GUCY1A1, GUCY1B1, 123791794 [GUCY1B])
GUCY1A2 group -> 3',5'-Cyclic GMP
3',5'-Cyclic GMP -> PRKG1/PRKG2
PRKG1/PRKG2 -> MAPK13 group (MAPK13, MAPK14, MAPK12, MAPK11)
MAPK13 group -> MAPK3/MAPK1
MAPK3/MAPK1 -> PLA2G4E group (indirect effect)
FYN -> FCER1G (phosphorylation)
LYN -> FCER1G (phosphorylation)
ITGA2/ITGB1 -> PIK3CD group
Prostaglandin I2 -> PTGIR
PTGIR -> GNAS/123803297 [GNAS]
GNAS/123803297 [GNAS] -> ADCY1 group
Phosphatidylinositol-3,4,5-trisphosphate -> RASGRP1/RASGRP2; AKT2/AKT3/AKT1
SYK -> PLCG2
PLCG2 -> D-myo-Inositol 1,4,5-trisphosphate; Diacylglycerol
ADAMTS13 -| VWF
VWF -> the complex of GP1BA + GP1BB + GP9 + GP5
the complex of GP1BA + GP1BB + GP9 + GP5 --- LYN
the complex of GP1BA + GP1BB + GP9 + GP5 -> PIK3CD group
PTGS1 -> Prostaglandin H2; Prostaglandin G2
TBXAS1 -> Thromboxane A2

Genes
PTGS1 (123788000): prostaglandin G/H synthase 1 [K00509; EC 1.14.99.1]
MYLK3 (123776613): myosin light chain kinase 3 isoform X1 [K00907; EC 2.7.11.18]
MYLK2 (123798683): myosin light chain kinase 2, skeletal/cardiac muscle [K00907; EC 2.7.11.18]
MYLK4 (123801590): myosin light chain kinase family member 4 isoform X1 [K00907; EC 2.7.11.18]
MYLK (123802103): myosin light chain kinase, smooth muscle isoform X1 [K00907; EC 2.7.11.18]
PIK3CD (123779078): phosphatidylinositol 4,5-bisphosphate 3-kinase catalytic subunit delta isoform isoform X1 [K00922; EC 2.7.1.153]
PIK3CA (123786407): phosphatidylinositol 4,5-bisphosphate 3-kinase catalytic subunit alpha isoform [K00922; EC 2.7.1.153]
PIK3CB (123788422): phosphatidylinositol 4,5-bisphosphate 3-kinase catalytic subunit beta isoform isoform X1 [K00922; EC 2.7.1.153]
F2 (123785006): prothrombin [K01313; EC 3.4.21.5]
TBXAS1 (123788885): thromboxane-A synthase [K01832; EC 5.3.99.5]
PIK3R2 (123779926): phosphatidylinositol 3-kinase regulatory subunit beta [K02649]
PIK3R3 (123793748): phosphatidylinositol 3-kinase regulatory subunit gamma isoform X1 [K02649]
PIK3R1 (123800228): phosphatidylinositol 3-kinase regulatory subunit alpha isoform X1 [K02649]
VWF (123781568): LOW QUALITY PROTEIN: von Willebrand factor [K03900]
FGA (123793203): fibrinogen alpha chain [K03903]
FGB (123793204): fibrinogen beta chain [K03904]
FGG (123793202): fibrinogen gamma chain isoform X1 [K03905]
F2R (123791553): proteinase-activated receptor 1 [K03914]
F2RL3 (123780058): proteinase-activated receptor 4 isoform X1 [K04236]
PTGIR (123778757): prostacyclin receptor [K04263]
TBXA2R (123796832): thromboxane A2 receptor [K04264]
P2RY1 (123801979): P2Y purinoceptor 1 [K04270]
P2RY12 (123802159): P2Y purinoceptor 12 [K04298]
PRKACB (123795272): cAMP-dependent protein kinase catalytic subunit beta isoform X1 [K04345; EC 2.7.11.11]
PRKACA (123801768): cAMP-dependent protein kinase catalytic subunit alpha [K04345; EC 2.7.11.11]
RASGRP1 (123804087): RAS guanyl-releasing protein 1 [K04350]
RAP1A (123795072): ras-related protein Rap-1A [K04353]
MAPK3 (123784602): mitogen-activated protein kinase 3 [K04371; EC 2.7.11.24]
MAPK1 (123795639): mitogen-activated protein kinase 1 [K04371; EC 2.7.11.24]
MAPK13 (123776209): mitogen-activated protein kinase 13 [K04441; EC 2.7.11.24]
MAPK14 (123776212): mitogen-activated protein kinase 14 isoform X1 [K04441; EC 2.7.11.24]
MAPK12 (123803776): mitogen-activated protein kinase 12 [K04441; EC 2.7.11.24]
MAPK11 (123803793): mitogen-activated protein kinase 11 [K04441; EC 2.7.11.24]
AKT2 (123784096): RAC-beta serine/threonine-protein kinase isoform X1 [K04456; EC 2.7.11.1]
AKT3 (123791373): RAC-gamma serine/threonine-protein kinase isoform X1 [K04456; EC 2.7.11.1]
AKT1 (123793473): RAC-alpha serine/threonine-protein kinase isoform X1 [K04456; EC 2.7.11.1]
RHOA (123780073): transforming protein RhoA [K04513]
ROCK1 (123782085): rho-associated protein kinase 1 isoform X1 [K04514; EC 2.7.11.39]
GNAI1 (123789354): guanine nucleotide-binding protein G(i) subunit alpha-1 [K04630]
GNAI3 (123795104): guanine nucleotide-binding protein G(i) subunit alpha-3 [K04630]
GNAI2 (123798684): guanine nucleotide-binding protein G(i) subunit alpha-2 [K04630]
GNAS (123803290): LOW QUALITY PROTEIN: guanine nucleotide-binding protein G(s) subunit alpha isoforms XLas-like [K04632]
123803297: neuroendocrine secretory protein 55 [K04632]
GNAQ (123781527): guanine nucleotide-binding protein G(q) subunit alpha isoform X1 [K04634]
GNA13 (123802930): guanine nucleotide-binding protein subunit alpha-13 [K04639]
ITPR1 (123799165): inositol 1,4,5-trisphosphate receptor type 1 isoform X1 [K04958]
ITPR2 (123801684): inositol 1,4,5-trisphosphate receptor type 2 [K04959]
ITPR3 (123790908): inositol 1,4,5-trisphosphate receptor type 3 [K04960]
ACTG1 (123777926): actin, cytoplasmic 2 [K05692]
ACTB (123802532): actin, cytoplasmic 1 [K05692]
FYN (123792961): tyrosine-protein kinase Fyn isoform X1 [K05703; EC 2.7.10.2]
SRC (123796968): proto-oncogene tyrosine-protein kinase Src [K05704; EC 2.7.10.2]
ITGB1 (123784876): integrin beta-1 isoform X1 [K05719]
ARHGAP35 (123776341): rho GTPase-activating protein 35 [K05732]
LYN (123786722): tyrosine-protein kinase Lyn isoform X1 [K05854; EC 2.7.10.2]
SYK (123776440): tyrosine-protein kinase SYK isoform X1 [K05855; EC 2.7.10.2]
PLCB3 (123778465): 1-phosphatidylinositol 4,5-bisphosphate phosphodiesterase beta-3 [K05858; EC 3.1.4.11]
PLCB1 (123799710): 1-phosphatidylinositol 4,5-bisphosphate phosphodiesterase beta-1 isoform X1 [K05858; EC 3.1.4.11]
PLCB4 (123799736): 1-phosphatidylinositol 4,5-bisphosphate phosphodiesterase beta-4 [K05858; EC 3.1.4.11]
PLCB2 (123804253): 1-phosphatidylinositol 4,5-bisphosphate phosphodiesterase beta-2 isoform X1 [K05858; EC 3.1.4.11]
PLCG2 (123791349): 1-phosphatidylinositol 4,5-bisphosphate phosphodiesterase gamma-2 isoform X1 [K05859; EC 3.1.4.11]
PRKCI (123786380): protein kinase C iota type [K06069; EC 2.7.11.13]
COL1A1 (123776788): collagen alpha-1(I) chain isoform X1 [K06236]
COL1A2 (123789274): collagen alpha-2(I) chain [K06236]
GP5 (123802152): platelet glycoprotein V [K06260]
GP1BA (123787825): platelet glycoprotein Ib alpha chain [K06261]
GP1BB (123803589): platelet glycoprotein Ib beta chain [K06262]
GP9 (123802018): platelet glycoprotein IX [K06263]
GP6 (123786972): platelet glycoprotein VI [K06264]
PPP1CA (123778467): serine/threonine-protein phosphatase PP1-alpha catalytic subunit [K06269; EC 3.1.3.16]
PPP1CC (123779126): serine/threonine-protein phosphatase PP1-gamma catalytic subunit [K06269; EC 3.1.3.16]
123795174: serine/threonine-protein phosphatase PP1-gamma catalytic subunit [K06269; EC 3.1.3.16]
PPP1CB (123799882): serine/threonine-protein phosphatase PP1-beta catalytic subunit [K06269; EC 3.1.3.16]
PPP1R12A (123780848): protein phosphatase 1 regulatory subunit 12A isoform X1 [K06270]
TLN1 (123781159): talin-1 [K06271]
TLN2 (123795529): talin-2 isoform X1 [K06271]
VASP (123799614): vasodilator-stimulated phosphoprotein isoform X1 [K06274]
ITGA2B (123803148): integrin alpha-IIb [K06476]
ITGA2 (123803701): integrin alpha-2 [K06481]
ITGB3 (123803040): integrin beta-3 [K06493]
LCP2 (123788584): lymphocyte cytosolic protein 2 [K07361]
BTK (123793929): tyrosine-protein kinase BTK isoform X1 [K07370; EC 2.7.10.2]
PRKG1 (123795560): cGMP-dependent protein kinase 1 isoform X1 [K07376; EC 2.7.11.12]
ARHGEF12 (123792667): rho guanine nucleotide exchange factor 12 isoform X1 [K07532]
RAP1B (123787151): ras-related protein Rap-1b [K07836]
FCER1G (123783705): high affinity immunoglobulin epsilon receptor subunit gamma [K07983]
ADCY1 (123789481): adenylate cyclase type 1 [K08041; EC 4.6.1.1]
ADCY2 (123791264): adenylate cyclase type 2 isoform X1 [K08042; EC 4.6.1.1]
ADCY3 (123799951): adenylate cyclase type 3 [K08043; EC 4.6.1.1]
ADCY4 (123795737): adenylate cyclase type 4 isoform X1 [K08044; EC 4.6.1.1]
ADCY5 (123802178): adenylate cyclase type 5 [K08045; EC 4.6.1.1]
ADCY6 (123794794): adenylate cyclase type 6 [K08046; EC 4.6.1.1]
ADCY7 (123798393): adenylate cyclase type 7 isoform X1 [K08047; EC 4.6.1.1]
ADCY8 (123801897): adenylate cyclase type 8 [K08048; EC 4.6.1.1]
ADCY9 (123783548): adenylate cyclase type 9 [K08049; EC 4.6.1.1]
SNAP23 (123775932): synaptosomal-associated protein 23 isoform X1 [K08508]
VAMP8 (123799662): vesicle-associated membrane protein 8 [K08512]
ADAMTS13 (123775676): A disintegrin and metalloproteinase with thrombospondin motifs 13 [K08627; EC 3.4.24.87]
GUCY1A2 (123792519): guanylate cyclase soluble subunit alpha-2 [K12318; EC 4.6.1.2]
GUCY1A1 (123793196): guanylate cyclase soluble subunit alpha-1 [K12318; EC 4.6.1.2]
123791794: guanylate cyclase soluble subunit beta-2-like [K12319; EC 4.6.1.2]
GUCY1B1 (123793195): guanylate cyclase soluble subunit beta-1 isoform X1 [K12319; EC 4.6.1.2]
ARHGEF1 (123778847): rho guanine nucleotide exchange factor 1 isoform X1 [K12330]
RASGRP2 (123778290): RAS guanyl-releasing protein 2 isoform X1 [K12361]
LOC123782001 (123782001): myosin regulatory light polypeptide 9 isoform X1 [K12757]
LOC123782002 (123782002): myosin regulatory light chain 12B [K12757]
NOS3 (123788781): nitric oxide synthase, endothelial isoform X1 [K13242; EC 1.14.13.39]
ORAI1 (123779365): calcium release-activated calcium channel protein 1 [K16056]
STIM1 (123782572): stromal interaction molecule 1 isoform X1 [K16059]
PLA2G4E (123775802): cytosolic phospholipase A2 epsilon isoform X1 [K16342; EC 3.1.1.4]
PLA2G4D (123776483): cytosolic phospholipase A2 delta [K16342; EC 3.1.1.4]
PLA2G4A (123801377): cytosolic phospholipase A2 [K16342; EC 3.1.1.4]
PLA2G4B (123803827): cytosolic phospholipase A2 beta [K16342; EC 3.1.1.4]
PLA2G4F (123803837): cytosolic phospholipase A2 zeta [K16342; EC 3.1.1.4]
FERMT3 (123778425): fermitin family homolog 3 [K17084]
ROCK2 (123778572): rho-associated protein kinase 2 isoform X1 [K17388; EC 2.7.11.39]
APBB1IP (123778146): amyloid beta A4 precursor protein-binding family B member 1-interacting protein [K17704]
PRKCZ (123796122): protein kinase C zeta type [K18952; EC 2.7.11.13]
PRKG2 (123787502): cGMP-dependent protein kinase 2 [K19477; EC 2.7.11.12]
COL3A1 (123798128): collagen type III alpha [K19720]
PIK3CG (123789397): phosphatidylinositol 4,5-bisphosphate 3-kinase catalytic subunit gamma isoform [K21289; EC 2.7.1.153]
PIK3R5 (123792093): phosphoinositide 3-kinase regulatory subunit 5 isoform X1 [K21290]
PIK3R6 (123792094): phosphoinositide 3-kinase regulatory subunit 6 isoform X1 [K21290]
